Pyrimidine metabolism - Bradyrhizobium amphicarpaeae
KEGG pathway brq00240
Organism: Bradyrhizobium amphicarpaeae (Prokaryotes > Bacteria > Alphaproteobacteria > Bradyrhizobium)
Projected from a reference pathway through KEGG orthologs, so not all of it need apply to this organism.
Class: Metabolism > Nucleotide metabolism

Pyrimidine ribonucleotide biosynthesis, UMP => UDP/UTP,CDP/CTP (module M00052, complete in this genome)
1. UMP <=> UDP. ATP + UMP <=> ADP + UDP (R00158, EC 2.7.4.22). Catalysed by uridylate kinase: pyrH (CIT40_16700).
2. UDP <=> UTP. ATP + UDP <=> ADP + UTP (R00156, EC 2.7.4.6). Catalysed by nucleoside-diphosphate kinase: ndk (CIT40_13300).
3. UTP => CTP. ATP + UTP + Ammonia <=> ADP + Orthophosphate + CTP (R00571, EC 6.3.4.2). Catalysed by CTP synthase: CIT40_16480. Alternatively: ATP + UTP + L-Glutamine + H2O <=> ADP + Orthophosphate + CTP + L-Glutamate (R00573, EC 6.3.4.2). Catalysed by CTP synthase: CIT40_16480.
4. CTP <=> CDP. ATP + CDP <=> ADP + CTP (R00570, EC 2.7.4.6). Catalysed by nucleoside-diphosphate kinase: ndk.

De novo pyrimidine biosynthesis, glutamine (+ PRPP) => UMP (module M00051, partly present)
1. L-Glutamine => Carbamoyl phosphate. 2 ATP + L-Glutamine + HCO3- + H2O <=> 2 ADP + Orthophosphate + L-Glutamate + Carbamoyl phosphate (R00575, EC 6.3.5.5). Catalysed by carbamoyl-phosphate synthase large subunit: carB (CIT40_04610); carbamoyl-phosphate synthase small subunit: carA (CIT40_04645).
2. Carbamoyl phosphate => N-Carbamoyl-L-aspartate. Carbamoyl phosphate + L-Aspartate <=> Orthophosphate + N-Carbamoyl-L-aspartate (R01397, EC 2.1.3.2). Catalysed by aspartate carbamoyltransferase catalytic subunit: CIT40_17775.
3. N-Carbamoyl-L-aspartate <=> (S)-Dihydroorotate. (S)-Dihydroorotate + H2O <=> N-Carbamoyl-L-aspartate (R01993, EC 3.5.2.3). Catalysed by dihydroorotase: CIT40_01750, CIT40_07280, CIT40_13200, CIT40_17780.
4. (S)-Dihydroorotate <=> Orotate. (S)-Dihydroorotate + Quinone <=> Orotate + Hydroquinone (R01868, EC 1.3.5.2). Catalysed by dihydroorotate dehydrogenase: CIT40_29750.
5. Orotate + 5-Phospho-alpha-D-ribose 1-diphosphate <=> Orotidine 5'-phosphate. Orotidine 5'-phosphate + Diphosphate <=> Orotate + 5-Phospho-alpha-D-ribose 1-diphosphate (R01870, EC 2.4.2.10). Catalysed by orotate phosphoribosyltransferase: pyrE (CIT40_29675).
6. Orotidine 5'-phosphate => UMP. Orotidine 5'-phosphate <=> UMP + CO2 (R00965, EC 4.1.1.23). Catalysed by orotidine-5'-phosphate decarboxylase: pyrF (CIT40_32025).

Pyrimidine deoxyribonucleotide biosynthesis, UDP => dTTP (module M00938, partly present)
1. UDP => dUDP. dUDP + Thioredoxin disulfide + H2O <=> Thioredoxin + UDP (R02018, EC 1.17.4.1). Catalysed by ribonucleoside-diphosphate reductase alpha chain: CIT40_13965.
2. dUDP <=> dUTP. ATP + dUDP <=> ADP + dUTP (R02331, EC 2.7.4.6). Catalysed by nucleoside-diphosphate kinase: ndk.
3. dUTP => dUMP. dUTP + H2O <=> dUMP + Diphosphate (R02100, EC 3.6.1.23). Catalysed by dUTP diphosphatase: dut (CIT40_31635).
4. dUMP => dTMP. dUMP + 5,10-Methylenetetrahydrofolate <=> Dihydrofolate + dTMP (R02101, EC 2.1.1.45). Catalysed by thymidylate synthase: CIT40_24405.
5. dTMP => dTDP. ATP + dTMP <=> ADP + dTDP (R02094, EC 2.7.4.9). Catalysed by dTMP kinase: tmk (CIT40_15330).
6. dTDP <=> dTTP. ATP + dTDP <=> ADP + dTTP (R02093, EC 2.7.4.6). Catalysed by nucleoside-diphosphate kinase: ndk.

Pyrimidine degradation, uracil => beta-alanine, thymine => 3-aminoisobutanoate (module M00046, partly present)
1. Uracil <=> 5,6-Dihydrouracil. Reaction R00978 or R00977. No gene is listed for this step.
2. 5,6-Dihydrouracil <=> 3-Ureidopropionate. 5,6-Dihydrouracil + H2O <=> 3-Ureidopropionate (R02269, EC 3.5.2.2). Catalysed by dihydropyrimidinase: hydA (CIT40_10905), hydA (CIT40_11390).
3. 3-Ureidopropionate => beta-Alanine. 3-Ureidopropionate + H2O <=> beta-Alanine + CO2 + Ammonia (R00905, EC 3.5.1.6). Catalysed by beta-ureidopropionase / N-carbamoyl-L-amino-acid hydrolase: CIT40_09075, CIT40_23410.
4. New starting compound: Thymine <=> (R)-5,6-Dihydrothymine. Reaction R01415 or R11026. No gene is listed for this step.
5. (R)-5,6-Dihydrothymine <=> (R)-3-Ureidoisobutyrate. (R)-5,6-Dihydrothymine + H2O <=> (R)-3-Ureidoisobutyrate (R03055, EC 3.5.2.2). Catalysed by dihydropyrimidinase: hydA.
6. (R)-3-Ureidoisobutyrate => (R)-3-Amino-2-methylpropanoate. (R)-3-Ureidoisobutyrate + H2O <=> (R)-3-Amino-2-methylpropanoate + CO2 + Ammonia (R04666, EC 3.5.1.6). Catalysed by beta-ureidopropionase / N-carbamoyl-L-amino-acid hydrolase: CIT40_09075, CIT40_23410.

Deoxyribonucleotide biosynthesis, ADP/GDP/CDP/UDP => dATP/dGTP/dCTP/dUTP (module M00053, partly present)
1. ADP => dADP. dADP + Thioredoxin disulfide + H2O <=> Thioredoxin + ADP (R02017, EC 1.17.4.1). Catalysed by ribonucleoside-diphosphate reductase alpha chain: CIT40_13965.
2. dADP => dATP. ATP + dADP <=> ADP + dATP (R01137, EC 2.7.4.6). Catalysed by nucleoside-diphosphate kinase: ndk.
3. New starting compound: GDP => dGDP. dGDP + Thioredoxin disulfide + H2O <=> GDP + Thioredoxin (R02019, EC 1.17.4.1). Catalysed by ribonucleoside-diphosphate reductase alpha chain: CIT40_13965.
4. dGDP => dGTP. ATP + dGDP <=> ADP + dGTP (R01857, EC 2.7.4.6). Catalysed by nucleoside-diphosphate kinase: ndk.
5. New starting compound: CDP => dCDP. dCDP + Thioredoxin disulfide + H2O <=> Thioredoxin + CDP (R02024, EC 1.17.4.1). Catalysed by ribonucleoside-diphosphate reductase alpha chain: CIT40_13965.
6. dCDP <=> dCTP. ATP + dCDP <=> ADP + dCTP (R02326, EC 2.7.4.6). Catalysed by nucleoside-diphosphate kinase: ndk.
7. New starting compound: UDP => dUDP. Reaction R02018 (CIT40_13965), as in step 1 of module M00938.
8. dUDP <=> dUTP. Reaction R02331 (ndk), as in step 2 of module M00938.

Further reactions
3-Oxopropanoate => 3-Hydroxypropanoate. 3-Hydroxypropanoate + NADP+ <=> 3-Oxopropanoate + NADPH + H+ (R09289, EC 1.1.1.-). Catalysed by 3-hydroxy acid dehydrogenase / malonic semialdehyde reductase: CIT40_18290.
Uracil => UMP. UMP + Diphosphate <=> Uracil + 5-Phospho-alpha-D-ribose 1-diphosphate (R00966, EC 2.4.2.9). Catalysed by uracil phosphoribosyltransferase: upp (CIT40_05155), upp (CIT40_25780).
UMP => Uridine. UMP + H2O <=> Uridine + Orthophosphate (R00963, EC 3.1.3.5). Catalysed by 5'-nucleotidase: CIT40_07845; 5'/3'-nucleotidase: surE (CIT40_16210).
dUMP => dUDP. ATP + dUMP <=> ADP + dUDP (R02098, EC 2.7.4.9). Catalysed by dTMP kinase: tmk.
dUMP => Deoxyuridine. dUMP + H2O <=> Deoxyuridine + Orthophosphate (R02102, EC 3.1.3.5, 3.1.3.89). Catalysed by 5'-nucleotidase: CIT40_07845; 5'/3'-nucleotidase: surE; 5'-nucleotidase: CIT40_07265.
Deoxyuridine <=> Uracil. Deoxyuridine + Orthophosphate <=> Uracil + 2-Deoxy-D-ribose 1-phosphate (R02484, EC 2.4.2.4). Catalysed by thymidine phosphorylase: CIT40_10120.
dTMP => Thymidine. dTMP + H2O <=> Thymidine + Orthophosphate (R01569, EC 3.1.3.5, 3.1.3.89). Catalysed by 5'-nucleotidase: CIT40_07845; 5'/3'-nucleotidase: surE; 5'-nucleotidase: CIT40_07265.
Thymidine <=> Thymine + 2-Deoxy-D-ribose 1-phosphate. Thymidine + Orthophosphate <=> Thymine + 2-Deoxy-D-ribose 1-phosphate (R01570, EC 2.4.2.4). Catalysed by thymidine phosphorylase: CIT40_10120.
dTTP => dTMP. dTTP + H2O <=> dTMP + Diphosphate (R11323, EC 3.6.1.9, 3.6.1.-). Catalysed by nucleoside triphosphate diphosphatase: mazG (CIT40_15140); nucleoside triphosphate pyrophosphatase: CIT40_28980, CIT40_32250.
UTP => UMP. UTP + H2O <=> UMP + Diphosphate (R00662, EC 3.6.1.9, 3.6.1.-). Catalysed by nucleoside triphosphate diphosphatase: mazG; nucleoside triphosphate pyrophosphatase: CIT40_28980, CIT40_32250.
CTP => CMP. CTP + H2O <=> CMP + Diphosphate (R00515, EC 3.6.1.9, 3.6.1.-). Catalysed by nucleoside triphosphate diphosphatase: mazG; nucleoside triphosphate pyrophosphatase: CIT40_28980, CIT40_32250.
Cytosine => Uracil. Cytosine + H2O <=> Uracil + Ammonia (R00974, EC 3.5.4.1). Catalysed by cytosine/creatinine deaminase: CIT40_12035; cytosine/creatinine deaminase: CIT40_16385.
CMP => Cytidine. CMP + H2O <=> Cytidine + Orthophosphate (R00511, EC 3.1.3.5). Catalysed by 5'-nucleotidase: CIT40_07845; 5'/3'-nucleotidase: surE.
CMP <=> CDP. ATP + CMP <=> ADP + CDP (R00512, EC 2.7.4.25). Catalysed by CMP/dCMP kinase: cmk (CIT40_31730).
dCMP => Deoxycytidine. dCMP + H2O <=> Deoxycytidine + Orthophosphate (R01664, EC 3.1.3.5, 3.1.3.89). Catalysed by 5'-nucleotidase: CIT40_07845; 5'/3'-nucleotidase: surE; 5'-nucleotidase: CIT40_07265.
dCMP <=> dCDP. ATP + dCMP <=> ADP + dCDP (R01665, EC 2.7.4.25). Catalysed by CMP/dCMP kinase: cmk.
2'-Deoxy-5-hydroxymethylcytidine-5'-diphosphate => 2'-Deoxy-5-hydroxymethylcytidine-5'-triphosphate. 2'-Deoxy-5-hydroxymethylcytidine-5'-diphosphate + ATP <=> 2'-Deoxy-5-hydroxymethylcytidine-5'-triphosphate + ADP (R00139, EC 2.7.4.6). Catalysed by nucleoside-diphosphate kinase: ndk.
dCTP => dUTP. dCTP + H2O <=> dUTP + Ammonia (R02325, EC 3.5.4.13). Catalysed by dCTP deaminase: CIT40_29875.
5-Methylcytosine => Thymine. 5-Methylcytosine + H2O <=> Thymine + Ammonia (R01411, EC 3.5.4.1). Catalysed by cytosine/creatinine deaminase: CIT40_12035; cytosine/creatinine deaminase: CIT40_16385.
2',3'-Cyclic UMP => 3'-UMP. 2',3'-Cyclic UMP + H2O <=> 3'-UMP (R03538, EC 3.1.4.16). Catalysed by 2',3'-cyclic-nucleotide 2'-phosphodiesterase: CIT40_27425.
3'-UMP => Uridine. 3'-UMP + H2O <=> Uridine + Orthophosphate (R01877, EC 3.1.3.6). Catalysed by 5'/3'-nucleotidase: surE.
2',3'-Cyclic CMP => 3'-CMP. 2',3'-Cyclic CMP + H2O <=> 3'-CMP (R03929, EC 3.1.4.16). Catalysed by 2',3'-cyclic-nucleotide 2'-phosphodiesterase: CIT40_27425.
3'-CMP => Cytidine. 3'-CMP + H2O <=> Cytidine + Orthophosphate (R02370, EC 3.1.3.6). Catalysed by 5'/3'-nucleotidase: surE.

Compounds on the reference map, across all species
UDP; DNA; RNA; CMP; CTP; L-Glutamine; UTP; Urea; beta-Alanine; UMP; Uracil; CDP; 5-Phospho-alpha-D-ribose 1-diphosphate; Carbamoyl phosphate; Thymine; Thymidine; 3-Oxopropanoate; dCMP; Orotate; Uridine; (S)-Dihydroorotate; dTDP; dTMP; dUMP; Cytosine; Malonate; 5,6-Dihydrouracil; N-Carbamoyl-L-aspartate; dCTP; dTTP; dUTP; Cytidine; Deoxyuridine; 2-Deoxy-D-ribose 1-phosphate; dCDP; Barbiturate; Deoxycytidine; 3',5'-Cyclic CMP; 3-Hydroxypropanoate; Orotidine 5'-phosphate; Pseudouridine 5'-phosphate; (R)-3-Amino-2-methylpropanoate; dUDP; 3'-UMP; Carbamate; Pseudouridine; Methylmalonate; 2',3'-Cyclic CMP; 2',3'-Cyclic UMP; 5-Methylcytosine; 3-Ureidopropionate; 5-Hydroxymethyldeoxycytidylate; 5-Methylbarbiturate; 3'-CMP; P1,P4-Bis(5'-uridyl) tetraphosphate; 2'-Deoxy-5-hydroxymethylcytidine-5'-diphosphate; 2'-Deoxy-5-hydroxymethylcytidine-5'-triphosphate; 3-Oxo-3-ureidopropanoate; (Z)-3-Ureidoacrylate peracid; (Z)-3-Peroxyaminoacrylate; Aminoacrylate; Ureidoacrylate; 3-Oxo-3-ureidoisobutyrate; (R)-5,6-Dihydrothymine; (R)-3-Ureidoisobutyrate; 3',5'-Cyclic UMP

Modules complete in this genome
Pyrimidine ribonucleotide biosynthesis, UMP => UDP/UTP,CDP/CTP (M00052)

Related pathways
Pentose phosphate pathway; Arginine biosynthesis; Alanine, aspartate and glutamate metabolism; Valine, leucine and isoleucine degradation; beta-Alanine metabolism
